Protein modification > glycosylation > C-linked glycosylation > C-glucosyltransferase (CGT)
Solanum tuberosum, MapMan bin assignment (PLAZA 5.0)

Identifier: 18.1.3.1
Parent bin: Protein modification > glycosylation > C-linked glycosylation

Genes assigned to this bin (2):
- PGSC0003DMG400039917
- LOC102597670 (UDP-glycosyltransferase 708A6-like)
